A KEGG organism pathway
Organism: Thioclava litoralis (Prokaryotes > Bacteria > Alphaproteobacteria > Thioclava)
Projected from a reference pathway through KEGG orthologs, so not all of it need apply to this organism.
Only part of this genome's gene assignments is listed here.

## Reactions
* Acetoacetyl-CoA => Acetyl-CoA. 2 Acetyl-CoA <=> CoA + Acetoacetyl-CoA (R00238, EC 2.3.1.9). Catalysed by acetyl-CoA C-acetyltransferase: RPE78_05465, RPE78_14595.
* L-2-Aminoadipate 6-semialdehyde <=> L-2-Aminoadipate (R13037). Catalysed by L-aminoadipate-semialdehyde dehydrogenase: RPE78_17860.
* [Dihydrolipoyllysine-residue succinyltransferase] S-glutaryldihydrolipoyllysine => Glutaryl-CoA. Glutaryl-CoA + Enzyme N6-(dihydrolipoyl)lysine <=> CoA + [Dihydrolipoyllysine-residue succinyltransferase] S-glutaryldihydrolipoyllysine (R02571, EC 2.3.1.61). Catalysed by 2-oxoglutarate dehydrogenase E2 component (dihydrolipoamide succinyltransferase): odhB (RPE78_08215).
* Enzyme N6-(dihydrolipoyl)lysine => Enzyme N6-(lipoyl)lysine. Enzyme N6-(dihydrolipoyl)lysine + NAD+ <=> Enzyme N6-(lipoyl)lysine + NADH + H+ (R07618, EC 1.8.1.4). Catalysed by dihydrolipoyl dehydrogenase: lpdA (RPE78_00605), lpdA (RPE78_08195).
* D-Lysine <=> 6-Amino-2-oxohexanoate. D-Lysine + 2-Oxo acid <=> 6-Amino-2-oxohexanoate + D-Amino acid (R02851, EC 2.6.1.21). Catalysed by D-alanine transaminase: RPE78_05375.
* 4-Trimethylammoniobutanal => 4-Trimethylammoniobutanoate. 4-Trimethylammoniobutanal + NAD+ + H2O <=> 4-Trimethylammoniobutanoate + NADH + H+ (R03283, EC 1.2.1.3). Catalysed by aldehyde dehydrogenase (NAD+): RPE78_07190.

The pathway described above: Lysine degradation - Thioclava litoralis
KEGG pathway tlb00310
Class: Metabolism > Amino acid metabolism
